One subsystem of EMBL GEMs Pseudoruegeria lutimaris DSM 25294, a genome-scale metabolic model of Pseudoruegeria lutimaris DSM 25294: 13 reactions and 10 genes.
The model file names no subsystems; reactions are grouped by the subsystem or pathway that their identifiers have in BiGG, VMH, KEGG or MetaCyc, so a group may be only a fragment of its pathway.

reaction | equation | compartment | EC | gene rule | PMID
4 hydroxybenzoate NADPHoxygen oxidoreductase  3 hydroxylating | 4-Hydroxybenzoate + H+ + NADPH + O2 => H2O + NADP+ + 3,4-Dihydroxybenzoate | cytosol | 1.14.13.33 | WP_093153360.1 | -
Protocatechuate 3 4 dioxygenase | O2 + 3,4-Dihydroxybenzoate => 2 H+ + Cis,cis-Butadiene-1,2,4-tricarboxylate | cytosol | 1.13.11.3 | WP_093153369.1 and WP_093153372.1 | -
MUCCY kt | H+ + Cis,cis-Butadiene-1,2,4-tricarboxylate => 4-Carboxymuconolactone | cytosol | 5.5.1.2 | WP_093153378.1 | -
4CMLCL kt | H+ + 4-Carboxymuconolactone => CO2 + 5-Oxo-4,5-dihydrofuran-2-acetate | cytosol | 4.1.1.44 | WP_093153366.1 | -
3-oxoadipate enol-lactone hydrolase | H2O + 5-Oxo-4,5-dihydrofuran-2-acetate => H+ + 3-Oxoadipate | cytosol | 3.1.1.24 | WP_093153363.1 or WP_093162366.1 | -
3-oxoadipate CoA-transferase | Succinyl-CoA + 3-Oxoadipate => 3-Oxoadipyl-CoA + Succinate | cytosol | 2.8.3.6 | - | -
Benzoate 1,2-dioxygenase | H+ + NADH + O2 + Benzoate => NAD+ + Cis-1,2-Dihydroxycyclohexa-3,5-diene-1-carboxylate | cytosol | 1.14.12.10 | - | -
1,2-dihydrodihydroxybenzoate dehydrogenase | NAD+ + Cis-1,2-Dihydroxycyclohexa-3,5-diene-1-carboxylate => CO2 + NADH + Catechol | cytosol | 1.3.1.25 | - | -
Coniferyl alcohol dehydrogenase | NAD+ + Coniferol => H+ + NADH + Coniferyl aldehyde | cytosol | - | - | -
Coniferyl aldehyde dehydrogenase | H2O + NAD+ + Coniferyl aldehyde => 2 H+ + NADH + Ferulate | cytosol | 1.2.1.68 | WP_093159597.1 | -
Feruloyl coenzyme A synthetase  AMP forming | ATP + CoA + Ferulate => AMP + Diphosphate + Feruloyl-CoA | cytosol | 6.2.1.34 | WP_093153348.1 | -
Enoyl coa hydratasealdolase | H2O + Feruloyl-CoA => Acetyl-CoA + Vanillin | cytosol | 4.1.2.41 | - | -
Dehydroshikimate dehydratase | 3-Dehydroshikimate => H2O + 3,4-Dihydroxybenzoate | cytosol | 4.2.1.118 | WP_093155970.1 | -

Subsystem: Aromatic Compounds Degradation, B Ketoadipate pathway